FMN biosynthesis in Streptomyces armeniacus

Class: Cofactor biosynthesis. Proteins placed by automatic annotation (unreviewed entries).

Sub-pathway: FMN from riboflavin (ATP route)
Step 1 of 1: riboflavin kinase (EC 2.7.1.26); FAD synthase (EC 2.7.7.2). Genes: DVA86_27525 (A0A345XW06)
  riboflavin + ATP = FMN + ADP + H(+) [RHEA:14357]
  FMN + ATP + H(+) = FAD + diphosphate [RHEA:17237]
